Valine, leucine, and isoleucine metabolism in Microbacterium trichothecenolyticum DSM 8608
Subsystem of EMBL GEMs Microbacterium trichothecenolyticum DSM 8608, a genome-scale metabolic model of Microbacterium trichothecenolyticum DSM 8608. It holds 20 reactions and 17 genes.
The model file names no subsystems; reactions are grouped by the subsystem or pathway that their identifiers have in BiGG, VMH, KEGG or MetaCyc, so a group may be only a fragment of its pathway.

1. 3-hydroxyisobutyryl-CoA hydrolase (3HBCOAHL), EC 3.1.2.4
   H2O + (S)-3-Hydroxyisobutyryl-CoA -> CoA + H+ + 3-Hydroxy-2-methylpropanoate  (cytosol)

2. 3-hydroxyisobutyrate dehydrogenase (HIBDkt), EC 1.1.1.35
   NAD+ + 3-Hydroxy-2-methylpropanoate -> H+ + NADH + (S)-Methylmalonate semialdehyde  (cytosol)
   Genes: WP_045299689.1

3. Acetolactate synthase (ACLS), EC 2.2.1.6
   H+ + 2 Pyruvate -> (S)-2-Acetolactate + CO2  (cytosol)
   Genes: WP_045300544.1 or (WP_045297961.1 and WP_045297962.1)

4. Ketol-acid reductoisomerase (2,3-dihydroxy-3-methylbutanoate) (KARA1), EC 1.1.1.86
   (R)-2,3-Dihydroxy-3-methylbutanoate + NADP+ <-> (S)-2-Acetolactate + H+ + NADPH  (cytosol)
   Genes: WP_045297960.1

5. Acyl CoA dehydrogenase  isobutyryl CoA (ACOADH2), EC 1.3.99.2
   O2 + 2 Isobutyryl-CoA -> 2 H2O + 2 2-Methylprop-2-enoyl-CoA  (cytosol)
   Genes: WP_045300092.1 or WP_045302343.1

6. Dihydroxy-acid dehydratase (2,3-dihydroxy-3-methylbutanoate) (DHAD1), EC 4.2.1.9
   (R)-2,3-Dihydroxy-3-methylbutanoate -> 3-Methyl-2-oxobutanoate + H2O  (cytosol)
   Genes: WP_045297963.1 or WP_045300347.1 or WP_045301208.1

7. 2-isopropylmalate synthase (IPPS), EC 2.3.3.13
   3-Methyl-2-oxobutanoate + Acetyl-CoA + H2O -> 3-Carboxy-3-hydroxy-4-methylpentanoate + CoA + H+  (cytosol)
   Genes: WP_045302931.1

8. 2-isopropylmalate hydratase (IPPMIb), EC 4.2.1.33
   2-Isopropylmaleate + H2O <-> 3-Carboxy-3-hydroxy-4-methylpentanoate  (cytosol)
   Genes: WP_045297923.1 and WP_045297924.1

9. Valine dehydrogenase (VALDHr), EC 1.4.1.23, 1.4.1.9
   H2O + NAD+ + L-Valine <-> 3-Methyl-2-oxobutanoate + H+ + NADH + Ammonium  (cytosol)
   Genes: WP_045300000.1

10. Valine transaminase (VALTA), EC 2.6.1.6
   2-Oxoglutarate + L-Valine <-> 3-Methyl-2-oxobutanoate + L-Glutamate  (cytosol)
   Genes: WP_045297944.1

11. Isoleucine transaminase (ILETA), EC 2.6.1.42
   2-Oxoglutarate + L-Isoleucine <-> (S)-3-Methyl-2-oxopentanoate + L-Glutamate  (cytosol)
   Genes: WP_045297944.1

12. Leucine transaminase (LEUTA), EC 2.6.1.67
   2-Oxoglutarate + L-Leucine <-> 4-Methyl-2-oxopentanoate + L-Glutamate  (cytosol)
   Genes: WP_045297944.1

13. L leucine dehydrogenase (LLEUDr), EC 1.4.1.9
   H2O + L-Leucine + NAD+ <-> 4-Methyl-2-oxopentanoate + H+ + NADH + Ammonium  (cytosol)
   Genes: WP_045300000.1

14. 3-isopropylmalate dehydrogenase (IPMD), EC 1.1.1.85
   3-Carboxy-2-hydroxy-4-methylpentanoate + NAD+ -> 3-Carboxy-4-methyl-2-oxopentanoate + H+ + NADH  (cytosol)
   Genes: WP_045297945.1

15. 2-Oxo-4-methyl-3-carboxypentanoate decarboxylation (OMCDC), EC 1.1.1.85
   3-Carboxy-4-methyl-2-oxopentanoate + H+ -> 4-Methyl-2-oxopentanoate + CO2  (cytosol)
   Genes: none (spontaneous)

16. 3-isopropylmalate dehydratase (IPPMIa), EC 4.2.1.33
   3-Carboxy-2-hydroxy-4-methylpentanoate <-> 2-Isopropylmaleate + H2O  (cytosol)
   Genes: WP_045297923.1 and WP_045297924.1

17. L-threonine deaminase (THRD_L), EC 4.3.1.19
   L-Threonine -> 2-Oxobutanoate + Ammonium  (cytosol)
   Genes: WP_045296809.1

18. 2-aceto-2-hydroxybutanoate synthase (ACHBS), EC 2.2.1.6
   2-Oxobutanoate + H+ + Pyruvate -> (S)-2-Aceto-2-hydroxybutanoate + CO2  (cytosol)

19. Ketol-acid reductoisomerase (2-Acetolactate) (KARA2), EC 1.1.1.86
   (S)-2-Aceto-2-hydroxybutanoate + H+ + NADPH <-> (R)-2,3-Dihydroxy-3-methylpentanoate + NADP+  (cytosol)
   Genes: WP_045297960.1

20. Dihydroxy-acid dehydratase (2,3-dihydroxy-3-methylpentanoate) (DHAD2), EC 4.2.1.9
   (R)-2,3-Dihydroxy-3-methylpentanoate -> (S)-3-Methyl-2-oxopentanoate + H2O  (cytosol)
   Genes: WP_045300347.1 or WP_045301208.1